Organism: Kushneria indalinina DSM 14324. Proteins placed by automatic annotation (unreviewed entries).

Sub-pathway: AMP from IMP
Step 1 of 2: adenylosuccinate synthase (EC 6.3.4.4). Genes: purA (C8D72_2806, A0A3D9DVQ3)
  IMP + L-aspartate + GTP = N(6)-(1,2-dicarboxyethyl)-AMP + GDP + phosphate + 2 H(+) [RHEA:15753]
Step 2 of 2: adenylosuccinate lyase (EC 4.3.2.2). Genes: C8D72_2825 (A0A3D9DUL5)
  (2S)-2-[5-amino-1-(5-phospho-beta-D-ribosyl)imidazole-4-carboxamido]succinate = 5-amino-1-(5-phospho-beta-D-ribosyl)imidazole-4-carboxamide + fumarate [RHEA:23920]
  N(6)-(1,2-dicarboxyethyl)-AMP = fumarate + AMP [RHEA:16853]

Pathway: AMP biosynthesis via de novo pathway (purine metabolism) in Kushneria indalinina DSM 14324.
